5-phospho-alpha-D-ribose 1-diphosphate biosynthesis in Caenispirillum bisanense

Class: Metabolic intermediate biosynthesis. Proteins placed by automatic annotation (unreviewed entries).

Sub-pathway: 5-phospho-alpha-D-ribose 1-diphosphate from D-ribose 5-phosphate (route I)
Step 1 of 1: ribose-phosphate diphosphokinase (EC 2.7.6.1). Genes: prs (SAMN05421508_104240, A0A286GHY1)
  D-ribose 5-phosphate + ATP = 5-phospho-alpha-D-ribose 1-diphosphate + AMP + H(+) [RHEA:15609]

Sub-pathway: 5-phospho-alpha-D-ribose 1-diphosphate from D-ribose 5-phosphate (route II)
Step 3 of 3: ribose 1,5-bisphosphate phosphokinase (EC 2.7.4.23). Genes: phnN (SAMN05421508_11529, A0A286GZJ8)
  alpha-D-ribose 1,5-bisphosphate + ATP = 5-phospho-alpha-D-ribose 1-diphosphate + ADP [RHEA:20109]
